glucose and glucose-1-phosphate degradation

Organism: Zea mays NC350
Source: MaizeGDB_E2P2_NC350 E2P2 pathway table (computationally predicted pathway/genome database)

Identifier: GLUCOSE1PMETAB-PWY
Pathway class: Sugar Degradation
Linked pathways: α-D-glucopyranose 1-phosphate -> glycogen degradation I -> D-galactose degradation I (Leloir pathway)
Evidence in the reference record: experimental

Summary (from the reference record of this pathway):
General Background

It is well known that Escherichia coli can use glucose as a sole source of carbon and energy. The D isomer of glucose is widely found in nature and the β-D-glucopyranose anomer is predominant in aqueous solution [Franks87]. Exogenous β-D-glucopyranose enters the cell through outer membrane porins and is then actively transported into the cell via the inner membrane phosphotransferase system (PTS) which transforms it into β-D-glucose 6-phosphate as it crosses the cell membrane. β-D-glucose 6-phosphate is also produced biosynthetically during gluconeogenesis. β-D-glucose 6-phosphate is one of the basic precursor metabolites for biosynthetic pathways. It is also a substrate for the central degradative pathways glycolysis and the pentose phosphate cycle.

Escherichia coli can also grow on exogenously supplied glucose-1-phosphate (minimal medium containing glucose 1-phosphate) as sole carbon source [PMID 1648777]. Endogenous α-D-glucopyranose 1-phosphate is an intermediate in the metabolism of glycogen and D-galactose. It is a building block for the sugar nucleotide UDP-α-D-glucose, which is used in some biosynthetic pathways. Reviewed by Mayer, C. and W. Boos in [ECOSAL] (see below).

About This Pathway

The dashed line connecting D-glucose with β-D-glucopyranose is meant to show that the pathway is possible, but incompletely defined. The anomeric form (α or β) of the D-glucose product of EC 3.1.3.10 is not specified by the EC and it was not found in the literature for the indicated phosphatases. However, if α-D-glucopyranose is produced, it may either spontaneously convert to β-D-glucopyranose, or Escherichia coli aldose-1-epimerase (mutarotase, EC 5.1.3.3) could convert it to β-D-glucopyranose [PMID 7966338] and in [PMID 4711601].

Substrates β-D-glucopyranose and α-D-glucopyranose 1-phosphate may be derived from exogenous sources, or endogenously produced, as indicated by the input pathway links. In general, the ability to utilize sugars and their modes of utilization are strain-dependent in Escherichia coli.

Exogenous β-D-glucopyranose uptake via the PTS curbs the utilization of other exogenous sugars, which is known as the glucose effect. This effect is lost if β-D-glucopyranose becomes limiting. Under these conditions β-D-glucopyranose can also enter the cell without phosphorylation, via outer membrane porins and the Mgl ABC transporter (not shown).

Endogenous β-D-glucopyranose can be produced by pathways for the degradation of glucose-containing disaccharides such as maltose (see pathway glycogen degradation I) α,α-trehalose, α-lactose and melibiose, as shown in the pathway links. In contrast to exogenous β-D-glucopyranose which is phosphorylated by the PTS, endogenous β-D-glucopyranose is phosphorylated by glucokinase before entering central metabolism, as shown in the pathway links (in [PMID 9023215]). More recently, a role for glucokinase and glucose in a complex regulatory mechanism for maltose utilization involving Glk, MalT, Mlc and PtsG has been proposed [PMID 19028900].

It is possible that high levels of β-D-glucopyranose could accumulate inside the cell under certain conditions. It has been shown that the maltose acetyltransferase product of gene maa efficiently acetylates both maltose and β-D-glucopyranose (not shown). Evidence suggests that acetylation could be a detoxification mechanism in which acetylated β-D-glucopyranose diffuses from the cell [PMID 7012137, 1856235].

There is evidence that β-D-glucopyranose can be oxidized to D-glucono-1,5-lactone (glucono-δ-lactone) by inner membrane glucose dehydrogenase. However, the fate of the D-glucono-1,5-lactone remains unclear. It has been reported that membrane vesicles from glucose-grown Escherichia coli oxidized glucose to gluconate in the presence of pyrroloquinoline quinone, a cofactor for glucose dehydrogenase [PMID 3926746]. A gluconolactonase (EC 3.1.1.17) has been partially characterized in Escherichia coli, but its D-gluconate product was not specifically identified [PMID 4625870] and no gene encoding this enzyme has been identified. D-gluconate can be degraded by a glucose utilization pathway that was described early [PMID 14882337], as shown in the pathway link. In addition, more recent work suggested possible excretion of D-gluconate although this compound was not specifically identified [PMID 20215780].

α-D-glucopyranose 1-phosphate is reversibly converted by phosphoglucomutase to α-D-glucose 6-phosphate. α-D-glucopyranose 1-phosphate is used in glycogen biosynthesis (see glycogen biosynthesis I (from ADP-D-Glucose)) and is produced during glycogen degradation (see glycogen degradation I). α-D-glucose 6-phosphate may spontaneously convert to β-D-glucose 6-phosphate in the physiological pH range [PMID 14275652]. In addition, a glucose-6-phosphate 1-epimerase had been identified in Escherichia coli ATCC 9637 that could catalyze this production of β-D-glucose 6-phosphate.

Several phosphatases may catalyze the production of D-glucose (anomeric form unspecified) from α-D-glucopyranose 1-phosphate. The product of gene agp is a periplasmic enzyme that scavenges glucose and allows Escherichia coli to grow with glucose-1-phosphate as sole carbon source [PMID 1648777] and in [PMID 12782623].

Reviewed in Mayer, C. and W. Boos (2005) "Hexose/Pentose and Hexitol/Pentitol Metabolism." EcoSal module 3.4.1 [ECOSAL].

Reaction steps:
1. H2O + α-D-glucopyranose 1-phosphate => phosphate + D-glucopyranose (EC 3.1.3.10; GLUCOSE-1-PHOSPHAT-RXN; location: periplasm (sensu Gram-negative Bacteria), cytosol)
   no enzyme is linked to this step in the database
2. a ubiquinone [inner membrane (sensu Gram-negative Bacteria)] + D-glucopyranose [out] => a ubiquinol [inner membrane (sensu Gram-negative Bacteria)] + D-glucono-1,5-lactone [out] (EC 1.1.5.2; RXN0-6373; location: inner membrane (sensu Gram-negative Bacteria))
   enzyme: quinoprotein glucose dehydrogenase (PQQ, quinone), encoded by Zm00036ab055350, Zm00036ab311860
3. D-glucono-1,5-lactone + H2O => H+ + D-gluconate (EC 3.1.1.17; GLUCONOLACT-RXN; spontaneous)
4. D-glucopyranose + ATP => D-glucopyranose 6-phosphate + ADP + H+ (EC 2.7.1.1, 2.7.1.2; GLUCOKIN-RXN)
   enzyme: hexokinase, encoded by Zm00036ab079140, Zm00036ab116170, Zm00036ab124390, Zm00036ab145560, Zm00036ab157570, Zm00036ab158520, Zm00036ab292340, Zm00036ab294130, Zm00036ab302740, Zm00036ab364680, Zm00036ab374430, Zm00036ab393600, Zm00036ab439570
   follows step 1
5. α-D-glucopyranose 1-phosphate <=> D-glucopyranose 6-phosphate (EC 5.4.2.2; PHOSPHOGLUCMUT-RXN)
   enzyme: phosphoglucomutase (alpha-D-glucose-1,6-bisphosphate-dependent), encoded by Zm00036ab056870, Zm00036ab164030, Zm00036ab221830, Zm00036ab283130, Zm00036ab283170, Zm00036ab315950, Zm00036ab318610

Genes (22): Zm00036ab055350, Zm00036ab311860, Zm00036ab079140, Zm00036ab116170, Zm00036ab124390, Zm00036ab145560, Zm00036ab157570, Zm00036ab158520, Zm00036ab292340, Zm00036ab294130, Zm00036ab302740, Zm00036ab364680, Zm00036ab374430, Zm00036ab393600, Zm00036ab439570, Zm00036ab056870, Zm00036ab164030, Zm00036ab221830, Zm00036ab283130, Zm00036ab283170, Zm00036ab315950, Zm00036ab318610
